Pathway: Vitamin B6 metabolism - Formica exsecta (narrow-headed ant)
KEGG pathway fex00750
Organism: Formica exsecta (narrow-headed ant) (Eukaryotes > Animals > Insects > Hymenoptera)
Projected from a reference pathway through KEGG orthologs, so not all of it need apply to this organism.
Class: Metabolism > Metabolism of cofactors and vitamins

[Reactions]
2-Oxo-3-hydroxy-4-phosphobutanoate <=> O-Phospho-4-hydroxy-L-threonine. O-Phospho-4-hydroxy-L-threonine + 2-Oxoglutarate <=> 2-Oxo-3-hydroxy-4-phosphobutanoate + L-Glutamate (R05085, EC 2.6.1.52). Catalysed by phosphoserine aminotransferase: 115243965.
Pyridoxine phosphate => Pyridoxal phosphate. Pyridoxine phosphate + Oxygen <=> Hydrogen peroxide + Pyridoxal phosphate (R00278, EC 1.4.3.5). Catalysed by pyridoxamine 5'-phosphate oxidase: 115239101.
Pyridoxal => Pyridoxal phosphate. ATP + Pyridoxal <=> ADP + Pyridoxal phosphate (R00174, EC 2.7.1.35). Catalysed by pyridoxine kinase: Pdxk (115235557).
Pyridoxal phosphate => Pyridoxal. Pyridoxal phosphate + H2O <=> Pyridoxal + Orthophosphate (R00173, EC 3.1.3.74). Catalysed by pyridoxal phosphate phosphatase PHOSPHO2: 115245041.
Pyridoxine <=> Pyridoxal. Pyridoxine + Oxygen <=> Pyridoxal + Hydrogen peroxide (R01711, EC 1.4.3.5). Catalysed by pyridoxamine 5'-phosphate oxidase: 115239101.
Pyridoxine => Pyridoxine phosphate. ATP + Pyridoxine <=> ADP + Pyridoxine phosphate (R01909, EC 2.7.1.35). Catalysed by pyridoxine kinase: Pdxk.
Pyridoxine phosphate => Pyridoxine. Pyridoxine + Orthophosphate <=> Pyridoxine phosphate + H2O (R01911, EC 3.1.3.74). Catalysed by pyridoxal phosphate phosphatase PHOSPHO2: 115245041.
Pyridoxamine phosphate => Pyridoxal phosphate. Pyridoxamine phosphate + H2O + Oxygen <=> Pyridoxal phosphate + Ammonia + Hydrogen peroxide (R00277, EC 1.4.3.5). Catalysed by pyridoxamine 5'-phosphate oxidase: 115239101.
Pyridoxamine <=> Pyridoxal. Pyridoxamine + H2O + Oxygen <=> Pyridoxal + Ammonia + Hydrogen peroxide (R01710, EC 1.4.3.5). Catalysed by pyridoxamine 5'-phosphate oxidase: 115239101.
Pyridoxamine => Pyridoxamine phosphate. ATP + Pyridoxamine <=> ADP + Pyridoxamine phosphate (R02493, EC 2.7.1.35). Catalysed by pyridoxine kinase: Pdxk.
Pyridoxamine phosphate => Pyridoxamine. Pyridoxamine + Orthophosphate <=> Pyridoxamine phosphate + H2O (R02494, EC 3.1.3.74). Catalysed by pyridoxal phosphate phosphatase PHOSPHO2: 115245041.
